# ABC transporters - Vibrio tubiashii
KEGG pathway vtu02010
Organism: Vibrio tubiashii (Prokaryotes > Bacteria > other Gammaproteobacteria > Vibrio)
Genes are placed on KEGG's reference pathway by orthology. The organism may not use every step.
Only part of this genome's gene assignments is listed here.
Class: Environmental Information Processing > Membrane transport

## Interactions and regulation (reference wiring, genes placed by orthology)
- Key: -> activation, -| inhibition, => induced expression, =| repressed expression, --- binding, -+- dissociation, ..> indirect effect, -/- lost interaction, ... state change.
- Orthophosphate is linked to the complex of pstB/IX91_03380 [pstB] + IX91_17790 [pstA] (relation type not given)
- Tungstate is linked to IX91_07915 [tupC] (relation type not given)
- Nitrate/Nitrite/Cyanate is linked to the complex of IX91_20720 [nrtC] + IX91_20730 [nrtA] (relation type not given)
- Orthophosphoric monoester is linked to the complex of IX91_15960 [phnC] + IX91_15965 [phnE]/IX91_15970 [phnE] (relation type not given)
- Alkanesulfonate is linked to IX91_19980 [ssuB] (relation type not given)
- Spermidine/Putrescine is linked to the complex of potA + potB + potC + potD/IX91_02835 [potD] (relation type not given)
- Thiamine is linked to the complex of IX91_13535 [thiQ] + thiP (relation type not given)
- Fe3+ is linked to IX91_02435 [afuC]/IX91_21150 [afuC] (relation type not given)
- Molybdate is linked to the complex of IX91_06965 [modF] + modC + modB + modA (relation type not given)
- L-Amino acid is linked to the complex of IX91_07320 [aapP] + IX91_07325 [aapM] (relation type not given)
- L-Arginine/L-Ornithine is linked to IX91_09545 [aotP] (relation type not given)
- Lipopolysaccharide is linked to the complex of IX91_01575 [lptB] + IX91_13235 [lptF] (relation type not given)
- Heme is linked to IX91_04750 [ccmA] (relation type not given)
- Maltose/Maltodextrin is linked to the complex of malG + malF + malE (relation type not given)
- Betaine/Choline/L-Proline is linked to the complex of IX91_18790 [proV]/IX91_22270 [proV] + IX91_24390 [proX] (relation type not given)
- L-Valine/L-Leucine/L-Isoleucine is linked to IX91_10925 [livK] (relation type not given)
- D-Methionine is linked to the complex of metN + metQ (relation type not given)
- Urea is linked to IX91_16415 [urtB] (relation type not given)
- Oligopeptide is linked to the complex of oppD/IX91_18975 [oppD] + oppB + IX91_23715 [oppA] (relation type not given)
- Cellobiose is linked to IX91_10730 [cebG] (relation type not given)
- Vitamin B12 is linked to IX91_06935 [btuD] (relation type not given)
- Fe(III)hydroxamate is linked to the complex of IX91_18710 [fhuB] + IX91_18700 [fhuC]/IX91_22845 [fhuC] (relation type not given)
- D-Glucose/D-Mannose is linked to the complex of IX91_10530 [gtsC] + IX91_10535 [gtsB] (relation type not given)
- Zinc cation is linked to znuC (relation type not given)
- AI-2/D-Ribose/D-Xylose is linked to the complex of IX91_06405 [rbsA]/IX91_17720 [rbsA] + IX91_17730 [rbsB] (relation type not given)
- Glycerol is linked to the complex of IX91_03430 [glpS] + IX91_03455 [glpV] + IX91_03435 [glpT] (relation type not given)

## Genes
- IX91_10925: membrane protein [K01999]
- IX91_18790: ABC transporter ATP-binding protein [K02000; EC 7.6.2.9]
- IX91_22270: ABC transporter ATPase [K02000; EC 7.6.2.9]
- IX91_24390: glycine/betaine ABC transporter [K02002]
- IX91_02435: ABC transporter [K02010; EC 7.2.2.7]
- IX91_21150: phosphonate ABC transporter ATP-binding protein [K02010; EC 7.2.2.7]
- modC (IX91_19350): molybdate transporter ATP-binding protein [K02017; EC 7.3.2.5]
- modB (IX91_19345): molybdate transport system permease protein [K02018]
- modA (IX91_19340): molybdate transport system substrate-binding protein [K02020]
- IX91_03380: phosphate ABC transporter ATP-binding protein [K02036; EC 7.3.2.1]
- pstB (IX91_17795): phosphate ABC transporter ATP-binding protein [K02036; EC 7.3.2.1]
- IX91_17790: phosphate ABC transporter permease [K02038]
- IX91_15960: phosphonate ABC transporter ATP-binding protein [K02041; EC 7.3.2.2]
- IX91_15965: phosphonate ABC transporter permease [K02042]
- IX91_15970: phosphonate ABC transporter permease [K02042]
- IX91_13535: thiamine ABC transporter ATP-binding protein [K02062; EC 7.6.2.15]
- thiP (IX91_13540): thiamine transport system permease protein [K02063]
- metN (IX91_11735): D-methionine transport system ATP-binding protein [K02071]
- metQ (IX91_11745): D-methionine transport system substrate-binding protein [K02073]
- IX91_04750: cytochrome C biogenesis protein CcmA [K02193; EC 7.6.2.5]
- IX91_06965: ABC transporter [K05776]
- IX91_06935: iron ABC transporter [K06074; EC 7.6.2.8]
- IX91_17715: D-ribose pyranase [K06726; EC 5.4.99.62]
- IX91_07915: ABC transporter ATP-binding protein [K06857; EC 7.3.2.6]
- IX91_01575: sugar ABC transporter ATP-binding protein [K06861; EC 7.5.2.5]
- IX91_13235: lipopolysaccharide ABC transporter permease [K07091]
- IX91_14565: cell division protein FtsX [K09811]
- znuC (IX91_04620): zinc ABC transporter ATPase [K09817; EC 7.2.2.20]
- IX91_07325: amino acid ABC transporter permease [K09971]
- IX91_07320: ABC transporter ATP-binding protein [K09972; EC 7.4.2.1]
- IX91_09545: amino acid transporter [K10025; EC 7.4.2.1]
- malE (IX91_18260): maltose/maltodextrin transport system substrate-binding protein [K10108]
- malE (IX91_21815): maltose/maltodextrin transport system substrate-binding protein [K10108]
- malF (IX91_21810): maltose/maltodextrin transport system permease protein [K10109]
- malG (IX91_21805): maltose/maltodextrin transport system permease protein [K10110]
- IX91_10730: sugar ABC transporter permease [K10242]
- IX91_17730: D-ribose transporter subunit RbsB [K10439]
- IX91_06405: ABC transporter [K10441; EC 7.5.2.7]
- IX91_17720: sugar ABC transporter ATP-binding protein [K10441; EC 7.5.2.7]
- IX91_18700: iron-hydroxamate transporter ATP-binding subunit [K10829; EC 7.2.2.16]
- IX91_22845: iron ABC transporter substrate-binding protein [K10829; EC 7.2.2.16]
- IX91_02835: spermidine/putrescine transport system substrate-binding protein [K11069]
- potD (IX91_07625): spermidine/putrescine transport system substrate-binding protein [K11069]
- potD (IX91_07630): spermidine/putrescine transport system substrate-binding protein [K11069]
- potC (IX91_07620): spermidine/putrescine transport system permease protein [K11070]
- potB (IX91_07615): spermidine/putrescine transport system permease protein [K11071]
- potA (IX91_07610): putrescine/spermidine ABC transporter ATPase [K11072; EC 7.6.2.11]
- IX91_09625: lipid transporter ATP-binding/permease [K11085; EC 7.5.2.6]
- IX91_16415: ABC transporter permease [K11960]
- IX91_22065: ABC transporter [K12541]
- IX91_24320: ABC transporter ATP-binding protein [K12541]
- IX91_24325: ABC transporter [K12541]
- IX91_24440: ABC transporter ATP-binding protein [K13409]
- IX91_19980: taurine ABC transporter ATPase [K15555; EC 7.6.2.14]
- IX91_20730: nitrate ABC transporter substrate-binding protein [K15576]
- IX91_20720: nitrate ABC transporter ATP-binding protein [K15578; EC 7.3.2.4]
- IX91_23715: peptide ABC transporter substrate-binding protein [K15580]
- oppB (IX91_09810): oligopeptide transport system permease protein [K15581]
- oppB (IX91_16935): oligopeptide transport system permease protein [K15581]
- oppD (IX91_09800): oligopeptide transport system ATP-binding protein [K15583]
- oppD (IX91_16925): oligopeptide transport system ATP-binding protein [K15583]
- IX91_18975: oligopeptide transport system ATP-binding protein [K15583]
- IX91_09005: amino acid ABC transporter permease [K16012]
- IX91_09000: cysteine ABC transporter ATP-binding protein [K16013]
- IX91_10535: ABC transporter permease [K17316]
- IX91_10530: sugar ABC transporter permease [K17317]
- IX91_03455: glycerol transport system substrate-binding protein [K17321]
- IX91_03430: glycerol transport system ATP-binding protein [K17324]
- IX91_03435: glycerol transport system ATP-binding protein [K17325]
- IX91_22885: multidrug ABC transporter ATP-binding protein [K18893]
- IX91_06020: ABC transporter substrate-binding protein [K19226]
- IX91_11080: Cu-processing system permease protein [K19341]
- IX91_18710: iron ABC transporter [K23228]
